L-arginine biosynthesis in Nocardia alba

Class: Amino-acid biosynthesis. Proteins placed by automatic annotation (unreviewed entries).

Sub-pathway: N(2)-acetyl-L-ornithine from L-glutamate
Step 1 of 4: amino-acid N-acetyltransferase (EC 2.3.1.1); glutamate N-acetyltransferase (EC 2.3.1.35). Genes: argJ (DFR71_5789, A0A4R1FLP6)
  L-glutamate + acetyl-CoA = N-acetyl-L-glutamate + CoA + H(+) [RHEA:24292]
  N(2)-acetyl-L-ornithine + L-glutamate = N-acetyl-L-glutamate + L-ornithine [RHEA:15349]
Step 2 of 4: acetylglutamate kinase (EC 2.7.2.8). Genes: argB (DFR71_5788, A0A4R1FEG2)
  N-acetyl-L-glutamate + ATP = N-acetyl-L-glutamyl 5-phosphate + ADP [RHEA:14629]
Step 3 of 4: N-acetyl-gamma-glutamyl-phosphate reductase (EC 1.2.1.38). Genes: argC (DFR71_5790, A0A4R1FIX7)
  N-acetyl-L-glutamate 5-semialdehyde + phosphate + NADP(+) = N-acetyl-L-glutamyl 5-phosphate + NADPH + H(+) [RHEA:21588]
Step 4 of 4: acetylornithine transaminase (EC 2.6.1.11). Genes: argD (DFR71_5787, A0A4R1FEG3)
  N(2)-acetyl-L-ornithine + 2-oxoglutarate = N-acetyl-L-glutamate 5-semialdehyde + L-glutamate [RHEA:18049]

Sub-pathway: carbamoyl phosphate from bicarbonate
Step 1 of 1: carbamoyl-phosphate synthase (glutamine-hydrolyzing) (EC 6.3.5.5). Genes: carA (DFR71_4053, A0A4R1FP37)
  hydrogencarbonate + L-glutamine + 2 ATP + H2O = carbamoyl phosphate + L-glutamate + 2 ADP + phosphate + 2 H(+) [RHEA:18633]
  L-glutamine + H2O = L-glutamate + NH4(+) [RHEA:15889]
Step 1 of 1: carbamoyl-phosphate synthase (glutamine-hydrolyzing) (EC 6.3.5.5); carbamoyl-phosphate synthase (ammonia) (EC 6.3.4.16). Genes: carB (DFR71_4054, A0A4R1FM53)
  hydrogencarbonate + L-glutamine + 2 ATP + H2O = carbamoyl phosphate + L-glutamate + 2 ADP + phosphate + 2 H(+) [RHEA:18633]
  hydrogencarbonate + NH4(+) + 2 ATP = carbamoyl phosphate + 2 ADP + phosphate + 2 H(+) [RHEA:18029]

Sub-pathway: L-arginine from L-ornithine and carbamoyl phosphate
Step 2 of 3: argininosuccinate synthase (EC 6.3.4.5). Genes: argG (DFR71_5767, A0A4R1FEE5)
  L-citrulline + L-aspartate + ATP = 2-(N(omega)-L-arginino)succinate + AMP + diphosphate + H(+) [RHEA:10932]
Step 3 of 3: argininosuccinate lyase (EC 4.3.2.1). Genes: argH (DFR71_5766, A0A4V2PAD5)
  2-(N(omega)-L-arginino)succinate = fumarate + L-arginine [RHEA:24020]

Not placed at a step:
Other members. Genes: argR (DFR71_5785, A0A4R1FIQ5)
